Organism: Oryza sativa Japonica Group
Source: MapMan bin assignment (MapMan store resource 541)

Genes assigned to this bin (1):
- LOC125752050 (uncharacterized LOC125752050)

MapMan bin: Protein biosynthesis > ribosome biogenesis > rRNA biosynthesis > post-transcriptional rRNA modification > methylation > C/D small nucleolar ribonucleoprotein (snoRNP) rRNA methylation complex > auxiliary assembly component NUFIP
Identifier: 17.1.1.2.1.5.5
Parent bin: Protein biosynthesis > ribosome biogenesis > rRNA biosynthesis > post-transcriptional rRNA modification > methylation > C/D small nucleolar ribonucleoprotein (snoRNP) rRNA methylation complex
